# Pag.A04G000475.1.v3.1
Organism: Populus alba x Populus glandulosa

Receptors in cell-cell communication lists:
Pag.A09G001158.1.v3.1: listed by PlantPhoneDB; from orthologs
Pag.B09G001217.1.v3.1: listed by PlantPhoneDB; from orthologs